# Fatty acid elongation - Salvelinus fontinalis (brook trout)
KEGG pathway sfon00062
Organism: Salvelinus fontinalis (brook trout) (Eukaryotes > Animals > Fishes > other Teleostei)
Derived from the reference map by orthology, which does not show that the pathway is active here.
Class: Metabolism > Lipid metabolism

[Fatty acid elongation in mitochondria (module M00085, complete in this genome)]
1. Acyl-CoA + Acetyl-CoA => 3-Oxoacyl-CoA. Acyl-CoA + Acetyl-CoA <=> CoA + 3-Oxoacyl-CoA (R00391, EC 2.3.1.16). Catalysed by acetyl-CoA acyltransferase 2: acaa2 (129826487), 129853715; acetyl-CoA acyltransferase: hadhb (129825609).
2. 3-Oxoacyl-CoA <=> (3S)-3-Hydroxyacyl-CoA. (3S)-3-Hydroxyacyl-CoA + NAD+ <=> 3-Oxoacyl-CoA + NADH + H+ (R01778, EC 1.1.1.211, 1.1.1.35). Catalysed by 3-hydroxyacyl-CoA dehydrogenase: 129845922, 129845923; enoyl-CoA hydratase / long-chain 3-hydroxyacyl-CoA dehydrogenase: hadhab (129811923), 129813139.
3. (3S)-3-Hydroxyacyl-CoA <=> trans-2,3-Dehydroacyl-CoA. (3S)-3-Hydroxyacyl-CoA <=> trans-2,3-Dehydroacyl-CoA + H2O (R02685, EC 4.2.1.17). Catalysed by enoyl-CoA hydratase: echs1 (129836050); enoyl-CoA hydratase / long-chain 3-hydroxyacyl-CoA dehydrogenase: hadhab, 129813139.
4. trans-2,3-Dehydroacyl-CoA => Acyl-CoA. Acyl-CoA + NADP+ <=> trans-2,3-Dehydroacyl-CoA + NADPH + H+ (R07162, EC 1.3.1.38). Catalysed by mitochondrial enoyl-[acyl-carrier protein] reductase / trans-2-enoyl-CoA reductase: 129825039, mecr (129857733).
5. From the substrate of step 1: Butanoyl-CoA + Acetyl-CoA => 3-Oxohexanoyl-CoA. Acetyl-CoA + Butanoyl-CoA <=> CoA + 3-Oxohexanoyl-CoA (R01177, EC 2.3.1.16). Catalysed by acetyl-CoA acyltransferase 2: acaa2, 129853715; acetyl-CoA acyltransferase: hadhb.
6. 3-Oxohexanoyl-CoA <=> (S)-Hydroxyhexanoyl-CoA. (S)-Hydroxyhexanoyl-CoA + NAD+ <=> 3-Oxohexanoyl-CoA + NADH + H+ (R04748, EC 1.1.1.211, 1.1.1.35). Catalysed by 3-hydroxyacyl-CoA dehydrogenase: 129845922, 129845923; enoyl-CoA hydratase / long-chain 3-hydroxyacyl-CoA dehydrogenase: hadhab, 129813139.
7. (S)-Hydroxyhexanoyl-CoA <=> trans-Hex-2-enoyl-CoA. (S)-Hydroxyhexanoyl-CoA <=> trans-Hex-2-enoyl-CoA + H2O (R04749, EC 4.2.1.17). Catalysed by enoyl-CoA hydratase: echs1; enoyl-CoA hydratase / long-chain 3-hydroxyacyl-CoA dehydrogenase: hadhab, 129813139.
8. trans-Hex-2-enoyl-CoA => Hexanoyl-CoA. trans-Hex-2-enoyl-CoA + NADPH + H+ <=> Hexanoyl-CoA + NADP+ (R06985, EC 1.3.1.38). Catalysed by mitochondrial enoyl-[acyl-carrier protein] reductase / trans-2-enoyl-CoA reductase: 129825039, mecr.
9. Hexanoyl-CoA + Acetyl-CoA => 3-Oxooctanoyl-CoA. Hexanoyl-CoA + Acetyl-CoA <=> CoA + 3-Oxooctanoyl-CoA (R04747, EC 2.3.1.16). Catalysed by acetyl-CoA acyltransferase 2: acaa2, 129853715; acetyl-CoA acyltransferase: hadhb.
10. 3-Oxooctanoyl-CoA <=> (S)-3-Hydroxyoctanoyl-CoA. (S)-3-Hydroxyoctanoyl-CoA + NAD+ <=> 3-Oxooctanoyl-CoA + NADH + H+ (R04745, EC 1.1.1.211, 1.1.1.35). Catalysed by 3-hydroxyacyl-CoA dehydrogenase: 129845922, 129845923; enoyl-CoA hydratase / long-chain 3-hydroxyacyl-CoA dehydrogenase: hadhab, 129813139.
11. (S)-3-Hydroxyoctanoyl-CoA <=> trans-Oct-2-enoyl-CoA. (S)-3-Hydroxyoctanoyl-CoA <=> trans-Oct-2-enoyl-CoA + H2O (R04746, EC 4.2.1.17). Catalysed by enoyl-CoA hydratase: echs1; enoyl-CoA hydratase / long-chain 3-hydroxyacyl-CoA dehydrogenase: hadhab, 129813139.
12. trans-Oct-2-enoyl-CoA => Octanoyl-CoA. Octanoyl-CoA + NADP+ <=> trans-Oct-2-enoyl-CoA + NADPH + H+ (R03776, EC 1.3.1.38). Catalysed by mitochondrial enoyl-[acyl-carrier protein] reductase / trans-2-enoyl-CoA reductase: 129825039, mecr.
13. Octanoyl-CoA + Acetyl-CoA => 3-Oxodecanoyl-CoA. Octanoyl-CoA + Acetyl-CoA <=> CoA + 3-Oxodecanoyl-CoA (R03778, EC 2.3.1.16). Catalysed by acetyl-CoA acyltransferase 2: acaa2, 129853715; acetyl-CoA acyltransferase: hadhb.
14. 3-Oxodecanoyl-CoA <=> (S)-Hydroxydecanoyl-CoA. (S)-Hydroxydecanoyl-CoA + NAD+ <=> 3-Oxodecanoyl-CoA + NADH + H+ (R04743, EC 1.1.1.211, 1.1.1.35). Catalysed by 3-hydroxyacyl-CoA dehydrogenase: 129845922, 129845923; enoyl-CoA hydratase / long-chain 3-hydroxyacyl-CoA dehydrogenase: hadhab, 129813139.
15. (S)-Hydroxydecanoyl-CoA <=> trans-Dec-2-enoyl-CoA. (S)-Hydroxydecanoyl-CoA <=> trans-Dec-2-enoyl-CoA + H2O (R04744, EC 4.2.1.17). Catalysed by enoyl-CoA hydratase: echs1; enoyl-CoA hydratase / long-chain 3-hydroxyacyl-CoA dehydrogenase: hadhab, 129813139.
16. trans-Dec-2-enoyl-CoA => Decanoyl-CoA. Decanoyl-CoA + NADP+ <=> trans-Dec-2-enoyl-CoA + NADPH + H+ (R04753, EC 1.3.1.38). Catalysed by mitochondrial enoyl-[acyl-carrier protein] reductase / trans-2-enoyl-CoA reductase: 129825039, mecr.
17. Decanoyl-CoA + Acetyl-CoA => 3-Oxododecanoyl-CoA. Decanoyl-CoA + Acetyl-CoA <=> CoA + 3-Oxododecanoyl-CoA (R04742, EC 2.3.1.16). Catalysed by acetyl-CoA acyltransferase 2: acaa2, 129853715; acetyl-CoA acyltransferase: hadhb.
18. 3-Oxododecanoyl-CoA <=> (S)-3-Hydroxydodecanoyl-CoA. (S)-3-Hydroxydodecanoyl-CoA + NAD+ <=> 3-Oxododecanoyl-CoA + NADH + H+ (R04741, EC 1.1.1.211, 1.1.1.35). Catalysed by 3-hydroxyacyl-CoA dehydrogenase: 129845922, 129845923; enoyl-CoA hydratase / long-chain 3-hydroxyacyl-CoA dehydrogenase: hadhab, 129813139.
19. (S)-3-Hydroxydodecanoyl-CoA <=> 2-trans-Dodecenoyl-CoA. (S)-3-Hydroxydodecanoyl-CoA <=> 2-trans-Dodecenoyl-CoA + H2O (R04170, EC 4.2.1.17). Catalysed by enoyl-CoA hydratase: echs1; enoyl-CoA hydratase / long-chain 3-hydroxyacyl-CoA dehydrogenase: hadhab, 129813139.
20. 2-trans-Dodecenoyl-CoA => Lauroyl-CoA. Lauroyl-CoA + NADP+ <=> 2-trans-Dodecenoyl-CoA + NADPH + H+ (R03856, EC 1.3.1.38). Catalysed by mitochondrial enoyl-[acyl-carrier protein] reductase / trans-2-enoyl-CoA reductase: 129825039, mecr.
21. Lauroyl-CoA + Acetyl-CoA => 3-Oxotetradecanoyl-CoA. Lauroyl-CoA + Acetyl-CoA <=> CoA + 3-Oxotetradecanoyl-CoA (R03858, EC 2.3.1.16). Catalysed by acetyl-CoA acyltransferase 2: acaa2, 129853715; acetyl-CoA acyltransferase: hadhb.
22. 3-Oxotetradecanoyl-CoA <=> (S)-3-Hydroxytetradecanoyl-CoA. (S)-3-Hydroxytetradecanoyl-CoA + NAD+ <=> 3-Oxotetradecanoyl-CoA + NADH (R04739, EC 1.1.1.211, 1.1.1.35). Catalysed by 3-hydroxyacyl-CoA dehydrogenase: 129845922, 129845923; enoyl-CoA hydratase / long-chain 3-hydroxyacyl-CoA dehydrogenase: hadhab, 129813139.
23. (S)-3-Hydroxytetradecanoyl-CoA <=> trans-Tetradec-2-enoyl-CoA. (S)-3-Hydroxytetradecanoyl-CoA <=> trans-Tetradec-2-enoyl-CoA + H2O (R04740, EC 4.2.1.17). Catalysed by enoyl-CoA hydratase: echs1; enoyl-CoA hydratase / long-chain 3-hydroxyacyl-CoA dehydrogenase: hadhab, 129813139.
24. trans-Tetradec-2-enoyl-CoA => Tetradecanoyl-CoA. Tetradecanoyl-CoA + NADP+ <=> trans-Tetradec-2-enoyl-CoA + NADPH + H+ (R03989, EC 1.3.1.38). Catalysed by mitochondrial enoyl-[acyl-carrier protein] reductase / trans-2-enoyl-CoA reductase: 129825039, mecr.
25. Tetradecanoyl-CoA + Acetyl-CoA => 3-Oxopalmitoyl-CoA. Tetradecanoyl-CoA + Acetyl-CoA <=> CoA + 3-Oxopalmitoyl-CoA (R03991, EC 2.3.1.16). Catalysed by acetyl-CoA acyltransferase 2: acaa2, 129853715; acetyl-CoA acyltransferase: hadhb.
26. 3-Oxopalmitoyl-CoA <=> (S)-3-Hydroxyhexadecanoyl-CoA. (S)-3-Hydroxyhexadecanoyl-CoA + NAD+ <=> 3-Oxopalmitoyl-CoA + NADH + H+ (R04737, EC 1.1.1.211, 1.1.1.35). Catalysed by 3-hydroxyacyl-CoA dehydrogenase: 129845922, 129845923; enoyl-CoA hydratase / long-chain 3-hydroxyacyl-CoA dehydrogenase: hadhab, 129813139.
27. (S)-3-Hydroxyhexadecanoyl-CoA <=> trans-Hexadec-2-enoyl-CoA. (S)-3-Hydroxyhexadecanoyl-CoA <=> trans-Hexadec-2-enoyl-CoA + H2O (R04738, EC 4.2.1.17). Catalysed by enoyl-CoA hydratase: echs1; enoyl-CoA hydratase / long-chain 3-hydroxyacyl-CoA dehydrogenase: hadhab, 129813139.
28. trans-Hexadec-2-enoyl-CoA => Palmitoyl-CoA. Palmitoyl-CoA + NADP+ <=> trans-Hexadec-2-enoyl-CoA + NADPH + H+ (R01278, EC 1.3.1.38). Catalysed by mitochondrial enoyl-[acyl-carrier protein] reductase / trans-2-enoyl-CoA reductase: 129825039, mecr.

[Further reactions]
* Palmitoyl-CoA => Hexadecanoic acid. Palmitoyl-CoA + H2O <=> CoA + Hexadecanoic acid (R01274, EC 3.1.2.2, 3.1.2.22). Catalysed by acyl-coenzyme A thioesterase 1/2/4: 129817773, 129819530, 129825514, 129833301, 129855092; palmitoyl-protein thioesterase: 129819561, 129819656, 129831321, 129831371, 129837253; acyl-coenzyme A thioesterase 7: acot7 (129830238).
* Malonyl-CoA + Very-long-chain acyl-CoA => Very-long-chain 3-oxoacyl-CoA. Very-long-chain acyl-CoA + Malonyl-CoA <=> Very-long-chain 3-oxoacyl-CoA + CO2 + CoA (R10825, EC 2.3.1.199). Catalysed by elongation of very long chain fatty acids protein 6: 129827962, 129829261, elovl6l (129852174), 129856991, elovl6 (129858270); elongation of very long chain fatty acids protein 2: elovl2 (129823044); elongation of very long chain fatty acids protein 5: elovl5 (129828700), 129860110; elongation of very long chain fatty acids protein 1: 129811025, 129814029, 129824099, 129867397; elongation of very long chain fatty acids protein 4: 129811040, 129814597, 129825217, 129846086, 129856938, 129867408; elongation of very long chain fatty acids protein 7: 129818991, 129826750, 129853795.
* Very-long-chain 3-oxoacyl-CoA => Very-long-chain (3R)-3-hydroxyacyl-CoA. Very-long-chain (3R)-3-hydroxyacyl-CoA + NADP+ <=> Very-long-chain 3-oxoacyl-CoA + NADPH + H+ (R10826, EC 1.1.1.330). Catalysed by 17beta-estradiol 17-dehydrogenase / very-long-chain 3-oxoacyl-CoA reductase: 129850474, 129862791, hsd20b2 (129868486).
* Very-long-chain (3R)-3-hydroxyacyl-CoA => Very-long-chain trans-2,3-dehydroacyl-CoA. Very-long-chain (3R)-3-hydroxyacyl-CoA <=> Very-long-chain trans-2,3-dehydroacyl-CoA + H2O (R10827, EC 4.2.1.134). Catalysed by very-long-chain (3R)-3-hydroxyacyl-CoA dehydratase: 129816601, 129821112, 129822768, 129834838, 129834839, hacd4 (129835124), 129841827, 129859394.
* Very-long-chain trans-2,3-dehydroacyl-CoA => Long-chain acyl-CoA. Very-long-chain acyl-CoA + NADP+ <=> Very-long-chain trans-2,3-dehydroacyl-CoA + NADPH + H+ (R10828, EC 1.3.1.93). Catalysed by very-long-chain enoyl-CoA reductase: 129813678, tecrl2a (129822911), 129827929, 129833527, tecrb (129839409), 129858956.
* Long-chain acyl-CoA => Long-chain fatty acid. Long-chain acyl-CoA + H2O <=> Long-chain fatty acid + CoA (R09450, EC 3.1.2.2). Catalysed by acyl-coenzyme A thioesterase 1/2/4: 129817773, 129819530, 129825514, 129833301, 129855092; acyl-coenzyme A thioesterase THEM4: 129837630, them4 (129857064); acyl-coenzyme A thioesterase 7: acot7; acyl-coenzyme A thioesterase MBLAC2: mblac2 (129825969), 129853103.

[Modules complete in this genome]
* Fatty acid elongation in endoplasmic reticulum (M00415)
* Fatty acid elongation in mitochondria (M00085)
